RNA degradation - Pediococcus inopinatus
KEGG pathway pio03018
Organism: Pediococcus inopinatus (Prokaryotes > Bacteria > Bacilli > Pediococcus)
Derived from the reference map by orthology, which does not show that the pathway is active here.
Only part of this genome's gene assignments is listed here.
Class: Genetic Information Processing > Folding, sorting and degradation

[Genes]
  PI20285_06885: phosphopyruvate hydratase [K01689; EC 4.2.1.11]
  PI20285_07075: molecular chaperone GroEL [K04077; EC 5.6.1.7]
  PI20285_05165: RNase J family beta-CASP ribonuclease [K12574; EC 3.1.-.-]
  PI20285_02360: ribonuclease Y [K18682; EC 3.1.-.-]
  PI20285_06235: ribonuclease Y [K18682; EC 3.1.-.-]
